Glycerophospholipid metabolism - Betaproteobacteria bacterium GR16-43
KEGG pathway beba00564
Organism: Betaproteobacteria bacterium GR16-43 (Prokaryotes > Bacteria > Betaproteobacteria > unclassified Betaproteobacteria)
Projected from a reference pathway through KEGG orthologs, so not all of it need apply to this organism.
Class: Metabolism > Lipid metabolism

Phosphatidylethanolamine (PE) biosynthesis, PA => PS => PE (module M00093, complete in this genome)
(1) Phosphatidate => CDP-diacylglycerol. CTP + Phosphatidate <=> Diphosphate + CDP-diacylglycerol (R01799, EC 2.7.7.41). Catalysed by phosphatidate cytidylyltransferase: BWI17_22070.
(2) CDP-diacylglycerol => Phosphatidylserine. CDP-diacylglycerol + L-Serine <=> CMP + Phosphatidylserine (R01800, EC 2.7.8.8). Catalysed by CDP-diacylglycerol---serine O-phosphatidyltransferase: BWI17_15005.
(3) Phosphatidylserine => Phosphatidylethanolamine. Phosphatidylserine <=> Phosphatidylethanolamine + CO2 (R02055, EC 4.1.1.65). Catalysed by phosphatidylserine decarboxylase: BWI17_20360.

Further reactions
  1,2-Diacyl-sn-glycerol => Phosphatidate. ATP + 1,2-Diacyl-sn-glycerol <=> ADP + Phosphatidate (R02240, EC 2.7.1.107). Catalysed by diacylglycerol kinase (ATP): BWI17_00980, BWI17_10535.
  sn-Glycero-3-phosphocholine => sn-Glycerol 3-phosphate + Choline. sn-Glycero-3-phosphocholine + H2O <=> Choline + sn-Glycerol 3-phosphate (R01030, EC 3.1.4.46). Catalysed by glycerophosphoryl diester phosphodiesterase: BWI17_01735, BWI17_07175, BWI17_18855.
  sn-Glycerol 3-phosphate <=> Glycerone phosphate. sn-Glycerol 3-phosphate + NAD+ <=> Glycerone phosphate + NADH + H+ (R00842, EC 1.1.1.94). Catalysed by glycerol-3-phosphate dehydrogenase (NAD(P)+): BWI17_01220.
  1-Acyl-sn-glycerol 3-phosphate => Phosphatidate. Phosphatidate + CoA <=> 1-Acyl-sn-glycerol 3-phosphate + Acyl-CoA (R02241, EC 2.3.1.51). Catalysed by 1-acyl-sn-glycerol-3-phosphate acyltransferase: BWI17_03175, BWI17_05750.
  2,3-Bis-(O-geranylgeranyl)-sn-glycerol 1-phosphate => 2,3-Bis-(O-phytanyl)-sn-glycerol 1-phosphate. 2,3-Bis-(O-phytanyl)-sn-glycerol 1-phosphate + 8 NAD+ <=> 2,3-Bis-(O-geranylgeranyl)-sn-glycerol 1-phosphate + 8 NADH + 8 H+ (R10325, EC 1.3.1.101). Catalysed by digeranylgeranylglycerophospholipid reductase: BWI17_02380.
  2,3-Bis-(O-geranylgeranyl)-sn-glycerol 1-phosphate => 2,3-Bis-(O-phytanyl)-sn-glycerol 1-phosphate. 2,3-Bis-(O-phytanyl)-sn-glycerol 1-phosphate + 8 NADP+ <=> 2,3-Bis-(O-geranylgeranyl)-sn-glycerol 1-phosphate + 8 NADPH + 8 H+ (R10326, EC 1.3.1.101). Catalysed by digeranylgeranylglycerophospholipid reductase: BWI17_02380.
  2,3-Bis-(O-geranylgeranyl)-sn-glycerol 1-phosphate => 2,3-Bis-(O-phytanyl)-sn-glycerol 1-phosphate. 2,3-Bis-(O-phytanyl)-sn-glycerol 1-phosphate + Acceptor <=> 2,3-Bis-(O-geranylgeranyl)-sn-glycerol 1-phosphate + Reduced acceptor (R10331, EC 1.3.7.11). Catalysed by digeranylgeranylglycerophospholipid reductase: BWI17_02380.
  sn-Glycerol 3-phosphate <=> Glycerone phosphate. sn-Glycerol 3-phosphate + NADP+ <=> Glycerone phosphate + NADPH + H+ (R00844, EC 1.1.1.94). Catalysed by glycerol-3-phosphate dehydrogenase (NAD(P)+): BWI17_01220.
  sn-Glycerol 3-phosphate <=> Glycerone phosphate. sn-Glycerol 3-phosphate + FAD <=> Glycerone phosphate + FADH2 (R00848, EC 1.1.5.3). Catalysed by glycerol-3-phosphate dehydrogenase subunit C: BWI17_18810.
  sn-Glycerol 3-phosphate => 1-Acyl-sn-glycerol 3-phosphate. Acyl phosphate + sn-Glycerol 3-phosphate <=> 1-Acyl-sn-glycerol 3-phosphate + Orthophosphate (R12241, EC 2.3.1.275). Catalysed by acyl phosphate:glycerol-3-phosphate acyltransferase: BWI17_07640.
  sn-Glycero-3-phosphoethanolamine => Ethanolamine + sn-Glycerol 3-phosphate. sn-Glycero-3-phosphoethanolamine + H2O <=> Ethanolamine + sn-Glycerol 3-phosphate (R01470, EC 3.1.4.46). Catalysed by glycerophosphoryl diester phosphodiesterase: BWI17_01735, BWI17_07175, BWI17_18855.
  Phosphatidylglycerophosphate => Phosphatidylglycerol. Phosphatidylglycerophosphate + H2O <=> Phosphatidylglycerol + Orthophosphate (R02029, EC 3.1.3.27). Catalysed by phosphatidylglycerophosphatase A: BWI17_18860.
  CDP-diacylglycerol + Phosphatidylglycerol => Cardiolipin. Phosphatidylglycerol + CDP-diacylglycerol <=> Cardiolipin + CMP (R02030, EC 2.7.8.41). Catalysed by cardiolipin synthase (CMP-forming): BWI17_15390.
  Phosphatidylglycerol => Cardiolipin. 2 Phosphatidylglycerol <=> Cardiolipin + Glycerol (R07390, EC 2.7.8.-). Catalysed by cardiolipin synthase A/B: BWI17_06735, BWI17_11615.

Modules complete in this genome
  Phosphatidylethanolamine (PE) biosynthesis, PA => PS => PE (M00093)
